Pathway: Sulfur relay system - Hahella chejuensis
KEGG pathway hch04122
Organism: Hahella chejuensis (Prokaryotes > Bacteria > other Gammaproteobacteria > Hahella)
Genes are placed on KEGG's reference pathway by orthology. The organism may not use every step.
Class: Genetic Information Processing > Folding, sorting and degradation

[Interactions and regulation (reference wiring, genes placed by orthology)]
* HCH_04461 [iscS] activates HCH_04507 [TST]/HCH_05396 [TST].
* HCH_04461 [iscS] activates HCH_02280 [tusA]/HCH_04910 [tusA].
* HCH_02280 [tusA]/HCH_04910 [tusA] activates HCH_02548 [tusD].
* HCH_02548 [tusD] activates HCH_02547 [tusC] and HCH_02545 [tusE].
* HCH_02545 [tusE] activates trmU by binding.
* HCH_05869 [moaD]/HCH_02849 [moaD]/HCH_04100 [moaD] binds moeB/HCH_02851 [moeZR]/HCH_04098 [moeZR].
* HCH_05869 [moaD]/HCH_02849 [moaD]/HCH_04100 [moaD] activates HCH_05229 [MOCS2B].
* HCH_04461 [iscS] activates moeB/HCH_02851 [moeZR]/HCH_04098 [moeZR].
* HCH_02546 [tusB] activates HCH_02547 [tusC].
* HCH_04461 [iscS] activates thiI.

[Genes]
* HCH_04461: Cysteine sulfinate desulfinase/cysteine desulfurase and related enzyme [K04487; EC 2.8.1.7]
* HCH_04507: Rhodanese-related sulfurtransferase [K01011; EC 2.8.1.1, 2.8.1.2]
* HCH_05396: Rhodanese-related sulfurtransferase [K01011; EC 2.8.1.1, 2.8.1.2]
* HCH_02280: predicted redox protein, regulator of disulfide bond formation [K04085; EC 2.8.1.-]
* HCH_04910: predicted redox protein, regulator of disulfide bond formation [K04085; EC 2.8.1.-]
* HCH_02546: uncharacterized conserved protein involved in oxidation of intracellular sulfur [K07237]
* HCH_02547: uncharacterized protein involved in the oxidation of intracellular sulfur [K07236]
* HCH_02548: uncharacterized conserved protein involved in intracellular sulfur reduction [K07235; EC 2.8.1.-]
* HCH_02545: Dissimilatory sulfite reductase (desulfoviridin), gamma subunit [K11179; EC 2.8.1.-]
* trmU (HCH_02333): tRNA (5-methylaminomethyl-2-thiouridylate)-methyltransferase [K00566; EC 2.8.1.13]
* HCH_05229: Molybdopterin converting factor, large subunit [K03635; EC 2.8.1.12]
* HCH_05868: Molybdenum cofactor biosynthesis enzyme [K03639; EC 4.1.99.22]
* moaA (HCH_03988): Molybdenum cofactor biosynthesis enzyme [K03639; EC 4.1.99.22]
* HCH_05869: Molybdopterin converting factor, small subunit [K03636]
* HCH_02849: Molybdopterin converting factor, small subunit [K03636]
* HCH_04100: ThiS family protein [K03636]
* moeB (HCH_01736): molybdopterin biosynthesis protein MoeB [K21029; EC 2.7.7.80]
* HCH_02851: Dinucleotide-utilizing enzyme involved in molybdopterin and thiamine biosynthesis family 2 [K21147; EC 2.7.7.80, 2.7.7.-, 2.8.1.11, 2.8.1.-]
* HCH_04098: Dinucleotide-utilizing enzyme involved in molybdopterin and thiamine biosynthesis family 2 [K21147; EC 2.7.7.80, 2.7.7.-, 2.8.1.11, 2.8.1.-]
* moaC (HCH_05870): molybdenum cofactor biosynthesis protein C [K03637; EC 4.6.1.17]
* HCH_04900: Molybdopterin biosynthesis enzyme [K03638; EC 2.7.7.75]
* thiI (HCH_00653): thiamine biosynthesis protein ThiI [K03151; EC 2.8.1.4]
* thiS (HCH_00139): thiamine biosynthesis protein ThiS [K03154]
* HCH_02850: predicted metal-dependent protease of the PAD1/JAB1 superfamily [K21140; EC 3.13.1.6]
